One subsystem of Corynebacterium-Pseudopelargi (paromita98/RECONSTRUCTION-OF-GENOME-SCALE-METABOLIC-MODEL), a genome-scale metabolic model of Corynebacterium pseudopelargi: 3 reactions and 1 gene.

1. N-[(R)-4'-Phosphopantothenoyl]-L-cysteine carboxy-lyase, EC 4.1.1.36
   H+ + (R)-4'-Phosphopantothenoyl-L-cysteine → CO2 + Phosphopantetheine  (cytosol)
   Genes: NZ_CP033898_1_1119406_1120632
   KEGG R03269; MetaNetX MNXR103098

2. ATP:pantetheine-4'-phosphate adenylyltransferase, EC 2.7.7.3
   ATP + Phosphopantetheine ⇌ PPi + Dephospho-CoA  (cytosol)
   KEGG R03035; MetaNetX MNXR95892

3. ATP:dephospho-CoA 3'-phosphotransferase, EC 2.7.1.24
   ATP + Dephospho-CoA → H+ + ADP + CoA  (cytosol)
   KEGG R00130; MetaNetX MNXR97762

Subsystem: coenzyme A biosynthesis II (eukaryotic)